# Fructose and mannose metabolism - Commensalibacter melissae ESL0284
KEGG pathway comm00051
Organism: Commensalibacter melissae ESL0284 (Prokaryotes > Bacteria > Alphaproteobacteria > Commensalibacter)
Derived from the reference map by orthology, which does not show that the pathway is active here.
Class: Metabolism > Carbohydrate metabolism

GDP-Man biosynthesis, Fru-6P => GDP-Man (module M01000, complete in this genome):
Step 1: D-Fructose 6-phosphate <=> D-Mannose 6-phosphate. D-Mannose 6-phosphate <=> D-Fructose 6-phosphate (R00772, EC 5.3.1.8). Catalysed by mannose-1-phosphate guanylyltransferase / mannose-6-phosphate isomerase: GN303_07040.
Step 2: D-Mannose 6-phosphate <=> D-Mannose 1-phosphate (R01818, EC 5.4.2.8). Catalysed by phosphomannomutase: GN303_00885.
Step 3: D-Mannose 1-phosphate => GDP-mannose. GTP + D-Mannose 1-phosphate <=> Diphosphate + GDP-mannose (R00885, EC 2.7.7.13). Catalysed by mannose-1-phosphate guanylyltransferase / mannose-6-phosphate isomerase: GN303_07040.

Further reactions:
* D-Fructose => D-Fructose 6-phosphate. ATP + D-Fructose <=> ADP + D-Fructose 6-phosphate (R00760, EC 2.7.1.4). Catalysed by fructokinase: GN303_03095.
* D-Fructose 1,6-bisphosphate => D-Fructose 6-phosphate. D-Fructose 1,6-bisphosphate + H2O <=> D-Fructose 6-phosphate + Orthophosphate (R00762, EC 3.1.3.11). Catalysed by fructose-1,6-bisphosphatase II / sedoheptulose-1,7-bisphosphatase: glpX (GN303_01110).
* D-Fructose 1,6-bisphosphate <=> D-Glyceraldehyde 3-phosphate. D-Fructose 1,6-bisphosphate <=> Glycerone phosphate + D-Glyceraldehyde 3-phosphate (R01068, EC 4.1.2.13). Catalysed by fructose-bisphosphate aldolase, class I: GN303_03330.
* D-Glyceraldehyde 3-phosphate <=> Glycerone phosphate (R01015, EC 5.3.1.1). Catalysed by triosephosphate isomerase (TIM): GN303_04675.
* D-Fructose 1-phosphate <=> Glycerone phosphate + D-Glyceraldehyde (R02568, EC 4.1.2.13). Catalysed by fructose-bisphosphate aldolase, class I: GN303_03330.
* D-Allose 6-phosphate <=> D-Allulose 6-phosphate (R09030, EC 5.3.1.6). Catalysed by ribose 5-phosphate isomerase B: rpiB (GN303_00450).
* Mannitol <=> D-Fructose. Mannitol + NAD+ <=> D-Fructose + NADH + H+ (R00868, EC 1.1.1.11). Catalysed by D-arabinitol 4-dehydrogenase: GN303_00080.

Modules complete in this genome:
* GDP-Man biosynthesis, Fru-6P => GDP-Man (M01000)
